Organism: Zea mays B73
Source: MaizeGDB_E2P2_B73 E2P2 pathway table (computationally predicted pathway/genome database)

Reaction steps:
1. methylglyoxal + glutathione => (R)-S-lactoylglutathione (EC 4.4.1.5)
   enzyme: lactoylglutathione lyase, encoded by Zm00001eb032820, Zm00001eb052640, Zm00001eb066660, Zm00001eb086540, Zm00001eb109430, Zm00001eb237220, Zm00001eb237230, Zm00001eb284320, Zm00001eb413220, Zm00001eb413370
   follows step 2
2. (R)-S-lactoylglutathione + H2O => H+ + glutathione + (R)-lactate (EC 3.1.2.6)
   enzyme: hydroxyacylglutathione hydrolase, encoded by Zm00001eb015860, Zm00001eb026040, Zm00001eb125200, Zm00001eb161380, Zm00001eb197190, Zm00001eb318710
3. a ubiquinone + (R)-lactate [in] => a ubiquinol + pyruvate [in] (EC 1.1.5.12; location: inner membrane (sensu Gram-negative Bacteria))
   enzyme: D-lactate dehydrogenase (quinone), encoded by Zm00001eb117230

Genes (17): Zm00001eb032820, Zm00001eb052640, Zm00001eb066660, Zm00001eb086540, Zm00001eb109430, Zm00001eb237220, Zm00001eb237230, Zm00001eb284320, Zm00001eb413220, Zm00001eb413370, Zm00001eb015860, Zm00001eb026040, Zm00001eb125200, Zm00001eb161380, Zm00001eb197190, Zm00001eb318710, Zm00001eb117230

The pathway described above is: methylglyoxal degradation I

Identifier: PWY-5386
Pathway class: Methylglyoxal Detoxification
Linked pathways: pyruvate -> pyruvate decarboxylation to acetyl CoA; methylglyoxal -> L-threonine degradation III (to methylglyoxal)
Evidence in the reference record: experimental

Summary (from the reference record of this pathway):
General Information: The glyoxalase system consists of two enzymes, lactoylglutathione lyase (glyoxalase I, EC 4.4.1.5) and hydroxyacylglutathione hydrolase (glyoxalase II, EC 3.1.2.6) that act coordinately to convert a variety of α-keto aldehydes into hydroxyacids in the presence of glutathione. Glyoxalase I, a Zn(II) or Ni(II) metalloprotein, is capable of forming (2-hydroxyacyl)-glutathione from a variety of α-ketoaldehydes in the presence of glutathione. These glutathione thiolesters are then hydrolyzed by glyoxalase II to form free hydroxyacids and simultaneously regenerate glutathione. The glyoxalase system has been found in all organisms studied to date; however, its exact role in the cell has still not been clearly defined. Although glyoxalase I and II can utilize a number of 2-oxoaldehydes, the primary physiological substrate of the glyoxalase system appears to be methylglyoxal (MG), a cytotoxic compound formed primarily as a byproduct of carbohydrate and lipid metabolism [PMID 2021650, 7213621, 8805566]. MG is both mutagenic and cytotoxic: it reacts with DNA to form modified guanylate residues and interstrand crosslinks; MG also reacts with proteins to form glycosylamine derivatives of arginine and lysine and hemithioacetals with cysteines. Therefore it has been postulated that one of the main roles of the glyoxalase system is the glutathione-based detoxification of MG.
